Isopentenyl diphosphate biosynthesis via DXP pathway in Nocardia mangyaensis

Class: Isoprenoid biosynthesis. Proteins placed by automatic annotation (unreviewed entries).

Sub-pathway: isopentenyl diphosphate from 1-deoxy-D-xylulose 5-phosphate
Step 1 of 6: 1-deoxy-D-xylulose-5-phosphate reductoisomerase (EC 1.1.1.267). Genes: dxr (BOX37_21465, A0A1J0VVL8)
  2-C-methyl-D-erythritol 4-phosphate + NADP(+) = 1-deoxy-D-xylulose 5-phosphate + NADPH + H(+) [RHEA:13717]
Step 2 of 6: 2-C-methyl-D-erythritol 4-phosphate cytidylyltransferase (EC 2.7.7.60). Genes: ispD (BOX37_02000, A0A1J0W178)
  2-C-methyl-D-erythritol 4-phosphate + CTP + H(+) = 4-CDP-2-C-methyl-D-erythritol + diphosphate [RHEA:13429]
Step 3 of 6: 4-(cytidine 5'-diphospho)-2-C-methyl-D-erythritol kinase (EC 2.7.1.148). Genes: ispE (BOX37_27100, A0A1J0W395)
  4-CDP-2-C-methyl-D-erythritol + ATP = 4-CDP-2-C-methyl-D-erythritol 2-phosphate + ADP + H(+) [RHEA:18437]
Step 4 of 6: 2-C-methyl-D-erythritol 2,4-cyclodiphosphate synthase (EC 4.6.1.12). Genes: ispF (BOX37_02005, A0A1J0VLQ7)
  4-CDP-2-C-methyl-D-erythritol 2-phosphate = 2-C-methyl-D-erythritol 2,4-cyclic diphosphate + CMP [RHEA:23864]
Step 5 of 6: (E)-4-hydroxy-3-methylbut-2-enyl-diphosphate synthase (flavodoxin) (EC 1.17.7.3). Genes: ispG (BOX37_21455, A0A1J0VVI7)
  (2E)-4-hydroxy-3-methylbut-2-enyl diphosphate + oxidized [flavodoxin] + H2O + 2 H(+) = 2-C-methyl-D-erythritol 2,4-cyclic diphosphate + reduced [flavodoxin] [RHEA:43604]
Step 6 of 6: 4-hydroxy-3-methylbut-2-enyl diphosphate reductase (EC 1.17.7.4). Genes: ispH (BOX37_25720, A0A1J0VXM5)
  isopentenyl diphosphate + 2 oxidized [2Fe-2S]-[ferredoxin] + H2O = (2E)-4-hydroxy-3-methylbut-2-enyl diphosphate + 2 reduced [2Fe-2S]-[ferredoxin] + 2 H(+) [RHEA:24488]
  dimethylallyl diphosphate + 2 oxidized [2Fe-2S]-[ferredoxin] + H2O = (2E)-4-hydroxy-3-methylbut-2-enyl diphosphate + 2 reduced [2Fe-2S]-[ferredoxin] + 2 H(+) [RHEA:24825]
